Tetrahydrofolate biosynthesis in Botryobasidium botryosum FD-172 SS1

Class: Cofactor biosynthesis. Proteins placed by automatic annotation (unreviewed entries).

Sub-pathway: 4-aminobenzoate from chorismate
Step 1 of 2: aminodeoxychorismate synthase (EC 2.6.1.85). Genes: BOTBODRAFT_163733 (A0A067M3V4)
  chorismate + L-glutamine = 4-amino-4-deoxychorismate + L-glutamate [RHEA:11672]

Not placed at a step:
Other members. Genes: BOTBODRAFT_119959 (A0A067LYQ8), BOTBODRAFT_47681 (A0A067M128)
